Organism: Aspergillus phoenicis ATCC 13157. Proteins placed by automatic annotation (unreviewed entries).

Sub-pathway: sulfite from sulfate
Step 1 of 3: sulfate adenylyltransferase (EC 2.7.7.4); adenylyl-sulfate kinase (EC 2.7.1.25). Genes: MET3 (M752DRAFT_279764, A0A370P5T7)
  sulfate + ATP + H(+) = adenosine 5'-phosphosulfate + diphosphate [RHEA:18133]
  adenosine 5'-phosphosulfate + ATP = 3'-phosphoadenylyl sulfate + ADP + H(+) [RHEA:24152]
Step 2 of 3: adenylyl-sulfate kinase (EC 2.7.1.25). Genes: M752DRAFT_272292 (A0A370Q0X9)
  adenosine 5'-phosphosulfate + ATP = 3'-phosphoadenylyl sulfate + ADP + H(+) [RHEA:24152]

Pathway: hydrogen sulfide biosynthesis (sulfur metabolism) in Aspergillus phoenicis ATCC 13157.
